Phospholipid biosynthesis in Mariniblastus fucicola FC18

Genome GCF_008087665.1 (Planctomycetota); 3 of 8 orthologous groups present.

- PlsC, 1-acyl-sn-glycerol-3-phosphate acyltransferase (COG0204; EC 2.3.1.51): MFFC18_RS03435 (WP_084417217.1, 1298 aa), MFFC18_RS04860 (WP_075081814.1, 410 aa), MFFC18_RS05210 (WP_075081753.1, 399 aa), MFFC18_RS08195 (WP_075085530.1, 219 aa), MFFC18_RS09290 (WP_075082225.1, 233 aa)
- PgsA, Phosphatidylglycerophosphate synthase (COG0558; EC 2.7.8.5): MFFC18_RS12770 (WP_075084318.1, 202 aa), MFFC18_RS18500 (WP_075082519.1, 229 aa)
- PgpB, Membrane-associated phospholipid phosphatase (COG0671; EC 3.1.3.27): MFFC18_RS08045 (WP_148618706.1, 252 aa)
Not found in this genome: PlsB (COG2937), CdsA (COG0575), Cls (COG1502), Psd (COG0688), PgpA (COG1267)
